LPS lipid A biosynthesis in Bacteroides fluxus YIT 12057

Class: Bacterial outer membrane biogenesis. Proteins placed by automatic annotation (unreviewed entries).

Member: UDP-3-O-(3-hydroxymyristoyl)glucosamine N-acyltransferase (EC 2.3.1.191). Genes: lpxD (HMPREF9446_03784, F3PYD6)
  a UDP-3-O-[(3R)-3-hydroxyacyl]-alpha-D-glucosamine + a (3R)-hydroxyacyl-[ACP] = a UDP-2-N,3-O-bis[(3R)-3-hydroxyacyl]-alpha-D-glucosamine + holo-[ACP] + H(+) [RHEA:53836]
